Pyrimidine metabolism - Cryptococcus gattii
KEGG pathway cgi00240
Organism: Cryptococcus gattii (Eukaryotes > Fungi > Basidiomycetes > Tremellomycetes)
Genes are placed on KEGG's reference pathway by orthology. The organism may not use every step.
Class: Metabolism > Nucleotide metabolism

De novo pyrimidine biosynthesis, glutamine (+ PRPP) => UMP (module M00051, complete in this genome):
Step 1: L-Glutamine => Carbamoyl phosphate. 2 ATP + L-Glutamine + HCO3- + H2O <=> 2 ADP + Orthophosphate + L-Glutamate + Carbamoyl phosphate (R00575, EC 6.3.5.5). Catalysed by carbamoyl-phosphate synthase large subunit: CGB_M1380W; carbamoyl-phosphate synthase small subunit: CGB_D3280C; carbamoyl-phosphate synthase / aspartate carbamoyltransferase: CGB_A6470C.
Step 2: Carbamoyl phosphate => N-Carbamoyl-L-aspartate. Carbamoyl phosphate + L-Aspartate <=> Orthophosphate + N-Carbamoyl-L-aspartate (R01397, EC 2.1.3.2). Catalysed by carbamoyl-phosphate synthase / aspartate carbamoyltransferase: CGB_A6470C.
Step 3: N-Carbamoyl-L-aspartate <=> (S)-Dihydroorotate. (S)-Dihydroorotate + H2O <=> N-Carbamoyl-L-aspartate (R01993, EC 3.5.2.3). Catalysed by dihydroorotase: CGB_A8230W.
Step 4: (S)-Dihydroorotate <=> Orotate. (S)-Dihydroorotate + Quinone <=> Orotate + Hydroquinone (R01868, EC 1.3.5.2). Catalysed by dihydroorotate dehydrogenase: CGB_C6230C.
Step 5: Orotate + 5-Phospho-alpha-D-ribose 1-diphosphate <=> Orotidine 5'-phosphate. Orotidine 5'-phosphate + Diphosphate <=> Orotate + 5-Phospho-alpha-D-ribose 1-diphosphate (R01870, EC 2.4.2.10). Catalysed by orotate phosphoribosyltransferase: CGB_G1340W.
Step 6: Orotidine 5'-phosphate => UMP. Orotidine 5'-phosphate <=> UMP + CO2 (R00965, EC 4.1.1.23). Catalysed by orotidine-5'-phosphate decarboxylase: CGB_D0260W.

Pyrimidine deoxyribonucleotide biosynthesis, UDP => dTTP (module M00938, complete in this genome):
Step 1: UDP => dUDP. dUDP + Thioredoxin disulfide + H2O <=> Thioredoxin + UDP (R02018, EC 1.17.4.1). Catalysed by ribonucleoside-diphosphate reductase subunit M1: CGB_E4330W; ribonucleoside-diphosphate reductase subunit M2: CGB_K1260W, CGB_K2480W.
Step 2: dUDP <=> dUTP. ATP + dUDP <=> ADP + dUTP (R02331, EC 2.7.4.6). Catalysed by nucleoside-diphosphate kinase: CGB_D9620W, CGB_E3390C.
Step 3: dUTP => dUMP. dUTP + H2O <=> dUMP + Diphosphate (R02100, EC 3.6.1.23). Catalysed by dUTP diphosphatase: dUTPase (CGB_I4405C), CGB_M2010W.
Step 4: dUMP => dTMP. dUMP + 5,10-Methylenetetrahydrofolate <=> Dihydrofolate + dTMP (R02101, EC 2.1.1.45). Catalysed by thymidylate synthase: CGB_D8320C.
Step 5: dTMP => dTDP. ATP + dTMP <=> ADP + dTDP (R02094, EC 2.7.4.9). Catalysed by dTMP kinase: CGB_C6740C.
Step 6: dTDP <=> dTTP. ATP + dTDP <=> ADP + dTTP (R02093, EC 2.7.4.6). Catalysed by nucleoside-diphosphate kinase: CGB_D9620W, CGB_E3390C.

Pyrimidine ribonucleotide biosynthesis, UMP => UDP/UTP,CDP/CTP (module M00052, complete in this genome):
Step 1: UMP <=> UDP. ATP + UMP <=> ADP + UDP (R00158, EC 2.7.4.14). Catalysed by UMP-CMP kinase: CGB_F6195W.
Step 2: UDP <=> UTP. ATP + UDP <=> ADP + UTP (R00156, EC 2.7.4.6). Catalysed by nucleoside-diphosphate kinase: CGB_D9620W, CGB_E3390C.
Step 3: UTP => CTP. ATP + UTP + Ammonia <=> ADP + Orthophosphate + CTP (R00571, EC 6.3.4.2). Catalysed by CTP synthase: CGB_C9500W. Alternatively: ATP + UTP + L-Glutamine + H2O <=> ADP + Orthophosphate + CTP + L-Glutamate (R00573, EC 6.3.4.2). Catalysed by CTP synthase: CGB_C9500W.
Step 4: CTP <=> CDP. ATP + CDP <=> ADP + CTP (R00570, EC 2.7.4.6). Catalysed by nucleoside-diphosphate kinase: CGB_D9620W, CGB_E3390C.

Deoxyribonucleotide biosynthesis, ADP/GDP/CDP/UDP => dATP/dGTP/dCTP/dUTP (module M00053, complete in this genome):
Step 1: ADP => dADP. dADP + Thioredoxin disulfide + H2O <=> Thioredoxin + ADP (R02017, EC 1.17.4.1). Catalysed by ribonucleoside-diphosphate reductase subunit M1: CGB_E4330W; ribonucleoside-diphosphate reductase subunit M2: CGB_K1260W, CGB_K2480W.
Step 2: dADP => dATP. ATP + dADP <=> ADP + dATP (R01137, EC 2.7.4.6). Catalysed by nucleoside-diphosphate kinase: CGB_D9620W, CGB_E3390C.
Step 3: New starting compound: GDP => dGDP. dGDP + Thioredoxin disulfide + H2O <=> GDP + Thioredoxin (R02019, EC 1.17.4.1). Catalysed by ribonucleoside-diphosphate reductase subunit M1: CGB_E4330W; ribonucleoside-diphosphate reductase subunit M2: CGB_K1260W, CGB_K2480W.
Step 4: dGDP => dGTP. ATP + dGDP <=> ADP + dGTP (R01857, EC 2.7.4.6). Catalysed by nucleoside-diphosphate kinase: CGB_D9620W, CGB_E3390C.
Step 5: New starting compound: CDP => dCDP. dCDP + Thioredoxin disulfide + H2O <=> Thioredoxin + CDP (R02024, EC 1.17.4.1). Catalysed by ribonucleoside-diphosphate reductase subunit M1: CGB_E4330W; ribonucleoside-diphosphate reductase subunit M2: CGB_K1260W, CGB_K2480W.
Step 6: dCDP <=> dCTP. ATP + dCDP <=> ADP + dCTP (R02326, EC 2.7.4.6). Catalysed by nucleoside-diphosphate kinase: CGB_D9620W, CGB_E3390C.
Step 7: New starting compound: UDP => dUDP. Reaction R02018 (CGB_E4330W, CGB_K1260W, CGB_K2480W), as in step 1 of module M00938.
Step 8: dUDP <=> dUTP. Reaction R02331 (CGB_D9620W, CGB_E3390C), as in step 2 of module M00938.

Further reactions:
  5,6-Dihydrouracil <=> 3-Ureidopropionate. 5,6-Dihydrouracil + H2O <=> 3-Ureidopropionate (R02269, EC 3.5.2.2). Catalysed by dihydropyrimidinase: CGB_F4660C.
  (R)-5,6-Dihydrothymine <=> (R)-3-Ureidoisobutyrate. (R)-5,6-Dihydrothymine + H2O <=> (R)-3-Ureidoisobutyrate (R03055, EC 3.5.2.2). Catalysed by dihydropyrimidinase: CGB_F4660C.
  3-Oxopropanoate => 3-Hydroxypropanoate. 3-Hydroxypropanoate + NADP+ <=> 3-Oxopropanoate + NADPH + H+ (R09289, EC 1.1.1.-). Catalysed by 3-hydroxy acid dehydrogenase / malonic semialdehyde reductase: CGB_B6450C, CGB_C8020W.
  Uracil => UMP. UMP + Diphosphate <=> Uracil + 5-Phospho-alpha-D-ribose 1-diphosphate (R00966, EC 2.4.2.9). Catalysed by uracil phosphoribosyltransferase: CGB_E2580W, CGB_E2660C.
  UMP => Uridine. UMP + H2O <=> Uridine + Orthophosphate (R00963, EC 3.1.3.5). Catalysed by 5'-nucleotidase: CGB_F1220C.
  Uridine => UMP. ATP + Uridine <=> ADP + UMP (R00964, EC 2.7.1.48). Catalysed by uridine kinase: CGB_G3620C.
  Uracil <=> Pseudouridine 5'-phosphate. Uracil + D-Ribose 5-phosphate <=> Pseudouridine 5'-phosphate + H2O (R01055, EC 4.2.1.70). Catalysed by pseudouridylate synthase / pseudouridine kinase: CGB_L3090C.
  Uridine => UMP. UTP + Uridine <=> UDP + UMP (R00967). Catalysed by uridine kinase: CGB_G3620C.
  Uridine => UMP. GTP + Uridine <=> GDP + UMP (R00968, EC 2.7.1.48). Catalysed by uridine kinase: CGB_G3620C.
  Uridine => UMP. ITP + Uridine <=> IDP + UMP (R00970). Catalysed by uridine kinase: CGB_G3620C.
  Uridine => UMP. dGTP + Uridine <=> dGDP + UMP (R01880). Catalysed by uridine kinase: CGB_G3620C.
  Uridine => UMP. dTTP + Uridine <=> dTDP + UMP (R02097). Catalysed by uridine kinase: CGB_G3620C.
  Uridine => UMP. dCTP + Uridine <=> dCDP + UMP (R02327). Catalysed by uridine kinase: CGB_G3620C.
  Uridine => UMP. dUTP + Uridine <=> dUDP + UMP (R02332). Catalysed by uridine kinase: CGB_G3620C.
  UDP => UMP. UDP + H2O <=> UMP + Orthophosphate (R00155, EC 3.6.1.5). Catalysed by Golgi apyrase: CGB_F6320W.
  dUMP => dUDP. ATP + dUMP <=> ADP + dUDP (R02098, EC 2.7.4.9). Catalysed by dTMP kinase: CGB_C6740C.
  dUMP => Deoxyuridine. dUMP + H2O <=> Deoxyuridine + Orthophosphate (R02102, EC 3.1.3.5, 3.1.3.89). Catalysed by 5'-nucleotidase: CGB_F1220C; 5'-deoxynucleotidase: CGB_D7680C.
  dTMP => Thymidine. dTMP + H2O <=> Thymidine + Orthophosphate (R01569, EC 3.1.3.5, 3.1.3.89). Catalysed by 5'-nucleotidase: CGB_F1220C; 5'-deoxynucleotidase: CGB_D7680C.
  dTDP => dTMP. dTDP + H2O <=> dTMP + Orthophosphate (R02092, EC 3.6.1.5). Catalysed by Golgi apyrase: CGB_F6320W.
  dTTP => dTDP. dTTP + H2O <=> dTDP + Orthophosphate (R02095, EC 3.6.1.5). Catalysed by Golgi apyrase: CGB_F6320W.
  UTP => UDP. UTP + H2O <=> UDP + Orthophosphate (R00159, EC 3.6.1.5). Catalysed by Golgi apyrase: CGB_F6320W.
  Cytosine => Uracil. Cytosine + H2O <=> Uracil + Ammonia (R00974, EC 3.5.4.1). Catalysed by cytosine/creatinine deaminase: CGB_A6420C.
  Cytidine => CMP. ATP + Cytidine <=> ADP + CMP (R00513, EC 2.7.1.48). Catalysed by uridine kinase: CGB_G3620C.
  CMP => Cytidine. CMP + H2O <=> Cytidine + Orthophosphate (R00511, EC 3.1.3.5). Catalysed by 5'-nucleotidase: CGB_F1220C.
  Cytidine => CMP. UTP + Cytidine <=> UDP + CMP (R00516). Catalysed by uridine kinase: CGB_G3620C.
  CMP <=> CDP. ATP + CMP <=> ADP + CDP (R00512, EC 2.7.4.14). Catalysed by UMP-CMP kinase: CGB_F6195W.
  CDP => CMP. CDP + H2O <=> CMP + Orthophosphate (R00514, EC 3.6.1.5). Catalysed by Golgi apyrase: CGB_F6320W.
  dCMP => dUMP. dCMP + H2O <=> dUMP + Ammonia (R01663, EC 3.5.4.12). Catalysed by dCMP deaminase: CGB_B8010W.
  dCMP => Deoxycytidine. dCMP + H2O <=> Deoxycytidine + Orthophosphate (R01664, EC 3.1.3.5, 3.1.3.89). Catalysed by 5'-nucleotidase: CGB_F1220C; 5'-deoxynucleotidase: CGB_D7680C.
  dCMP <=> dCDP. ATP + dCMP <=> ADP + dCDP (R01665, EC 2.7.4.14). Catalysed by UMP-CMP kinase: CGB_F6195W.
  2'-Deoxy-5-hydroxymethylcytidine-5'-diphosphate => 2'-Deoxy-5-hydroxymethylcytidine-5'-triphosphate. 2'-Deoxy-5-hydroxymethylcytidine-5'-diphosphate + ATP <=> 2'-Deoxy-5-hydroxymethylcytidine-5'-triphosphate + ADP (R00139, EC 2.7.4.6). Catalysed by nucleoside-diphosphate kinase: CGB_D9620W, CGB_E3390C.
  Deoxycytidine => Deoxyuridine. Deoxycytidine + H2O <=> Deoxyuridine + Ammonia (R02485, EC 3.5.4.5). Catalysed by cytidine deaminase: CGB_C7270W.
  Cytidine => CMP. GTP + Cytidine <=> GDP + CMP (R00517, EC 2.7.1.48). Catalysed by uridine kinase: CGB_G3620C.
  Cytidine => CMP. dATP + Cytidine <=> dADP + CMP (R01548). Catalysed by uridine kinase: CGB_G3620C.
  Cytidine => Uridine. Cytidine + H2O <=> Uridine + Ammonia (R01878, EC 3.5.4.5). Catalysed by cytidine deaminase: CGB_C7270W.
  Cytidine => CMP. dGTP + Cytidine <=> dGDP + CMP (R02091). Catalysed by uridine kinase: CGB_G3620C.
  Cytidine => CMP. dCTP + Cytidine <=> dCDP + CMP (R02371). Catalysed by uridine kinase: CGB_G3620C.
  Cytidine => CMP. dUTP + Cytidine <=> dUDP + CMP (R02372). Catalysed by uridine kinase: CGB_G3620C.
  CTP => CDP. CTP + H2O <=> CDP + Orthophosphate (R00569, EC 3.6.1.5). Catalysed by Golgi apyrase: CGB_F6320W.
  5-Methylcytosine => Thymine. 5-Methylcytosine + H2O <=> Thymine + Ammonia (R01411, EC 3.5.4.1). Catalysed by cytosine/creatinine deaminase: CGB_A6420C.
  Pseudouridine => Pseudouridine 5'-phosphate. ATP + Pseudouridine <=> ADP + Pseudouridine 5'-phosphate (R03315, EC 2.7.1.83). Catalysed by pseudouridylate synthase / pseudouridine kinase: CGB_L3090C.

Compounds on the reference map, across all species:
UDP; DNA; RNA; CMP; CTP; L-Glutamine; UTP; Urea; beta-Alanine; UMP; Uracil; CDP; 5-Phospho-alpha-D-ribose 1-diphosphate; Carbamoyl phosphate; Thymine; Thymidine; 3-Oxopropanoate; dCMP; Orotate; Uridine; (S)-Dihydroorotate; dTDP; dTMP; dUMP; Cytosine; Malonate; 5,6-Dihydrouracil; N-Carbamoyl-L-aspartate; dCTP; dTTP; dUTP; Cytidine; Deoxyuridine; 2-Deoxy-D-ribose 1-phosphate; dCDP; Barbiturate; Deoxycytidine; 3',5'-Cyclic CMP; 3-Hydroxypropanoate; Orotidine 5'-phosphate; Pseudouridine 5'-phosphate; (R)-3-Amino-2-methylpropanoate; dUDP; 3'-UMP; Carbamate; Pseudouridine; Methylmalonate; 2',3'-Cyclic CMP; 2',3'-Cyclic UMP; 5-Methylcytosine; 3-Ureidopropionate; 5-Hydroxymethyldeoxycytidylate; 5-Methylbarbiturate; 3'-CMP; P1,P4-Bis(5'-uridyl) tetraphosphate; 2'-Deoxy-5-hydroxymethylcytidine-5'-diphosphate; 2'-Deoxy-5-hydroxymethylcytidine-5'-triphosphate; 3-Oxo-3-ureidopropanoate; (Z)-3-Ureidoacrylate peracid; (Z)-3-Peroxyaminoacrylate; Aminoacrylate; Ureidoacrylate; 3-Oxo-3-ureidoisobutyrate; (R)-5,6-Dihydrothymine; (R)-3-Ureidoisobutyrate; 3',5'-Cyclic UMP

Modules complete in this genome:
  De novo pyrimidine biosynthesis, glutamine (+ PRPP) => UMP (M00051)
  Pyrimidine ribonucleotide biosynthesis, UMP => UDP/UTP,CDP/CTP (M00052)
  Deoxyribonucleotide biosynthesis, ADP/GDP/CDP/UDP => dATP/dGTP/dCTP/dUTP (M00053)
  Pyrimidine deoxyribonucleotide biosynthesis, UDP => dTTP (M00938)

Related pathways:
  Pentose phosphate pathway; Arginine biosynthesis; Alanine, aspartate and glutamate metabolism; Valine, leucine and isoleucine degradation; beta-Alanine metabolism
